# Vitamin B6 metabolism - Octopus bimaculoides (California two-spot octopus)
KEGG pathway obi00750
Organism: Octopus bimaculoides (California two-spot octopus) (Eukaryotes > Animals > other Protostomes > Mollusks)
The steps and any description are KEGG's general ones. This genome's genes are matched to them by orthology.
Class: Metabolism > Metabolism of cofactors and vitamins

Reactions
* 2-Oxo-3-hydroxy-4-phosphobutanoate <=> O-Phospho-4-hydroxy-L-threonine. O-Phospho-4-hydroxy-L-threonine + 2-Oxoglutarate <=> 2-Oxo-3-hydroxy-4-phosphobutanoate + L-Glutamate (R05085, EC 2.6.1.52). Catalysed by phosphoserine aminotransferase: 106869611.
* Pyridoxine phosphate => Pyridoxal phosphate. Pyridoxine phosphate + Oxygen <=> Hydrogen peroxide + Pyridoxal phosphate (R00278, EC 1.4.3.5). Catalysed by pyridoxamine 5'-phosphate oxidase: 106871081.
* D-Ribose 5-phosphate + D-Glyceraldehyde 3-phosphate + L-Glutamine => Pyridoxal phosphate. D-Ribose 5-phosphate + D-Glyceraldehyde 3-phosphate + L-Glutamine <=> Pyridoxal phosphate + L-Glutamate + 3 H2O + Orthophosphate (R10089, EC 4.3.3.6). Catalysed by pyridoxal 5'-phosphate synthase pdxS subunit: 106876231; pyridoxal 5'-phosphate synthase pdxT subunit: 106881397.
* Pyridoxal => Pyridoxal phosphate. ATP + Pyridoxal <=> ADP + Pyridoxal phosphate (R00174, EC 2.7.1.35). Catalysed by pyridoxine kinase: 106873490.
* Pyridoxal phosphate => Pyridoxal. Pyridoxal phosphate + H2O <=> Pyridoxal + Orthophosphate (R00173, EC 3.1.3.74). Catalysed by pyridoxal phosphate phosphatase PHOSPHO2: 106883989.
* Pyridoxine <=> Pyridoxal. Pyridoxine + Oxygen <=> Pyridoxal + Hydrogen peroxide (R01711, EC 1.4.3.5). Catalysed by pyridoxamine 5'-phosphate oxidase: 106871081.
* Pyridoxine => Pyridoxine phosphate. ATP + Pyridoxine <=> ADP + Pyridoxine phosphate (R01909, EC 2.7.1.35). Catalysed by pyridoxine kinase: 106873490.
* Pyridoxine phosphate => Pyridoxine. Pyridoxine + Orthophosphate <=> Pyridoxine phosphate + H2O (R01911, EC 3.1.3.74). Catalysed by pyridoxal phosphate phosphatase PHOSPHO2: 106883989.
* Pyridoxamine phosphate => Pyridoxal phosphate. Pyridoxamine phosphate + H2O + Oxygen <=> Pyridoxal phosphate + Ammonia + Hydrogen peroxide (R00277, EC 1.4.3.5). Catalysed by pyridoxamine 5'-phosphate oxidase: 106871081.
* Pyridoxamine <=> Pyridoxal. Pyridoxamine + H2O + Oxygen <=> Pyridoxal + Ammonia + Hydrogen peroxide (R01710, EC 1.4.3.5). Catalysed by pyridoxamine 5'-phosphate oxidase: 106871081.
* Pyridoxamine => Pyridoxamine phosphate. ATP + Pyridoxamine <=> ADP + Pyridoxamine phosphate (R02493, EC 2.7.1.35). Catalysed by pyridoxine kinase: 106873490.
* Pyridoxamine phosphate => Pyridoxamine. Pyridoxamine + Orthophosphate <=> Pyridoxamine phosphate + H2O (R02494, EC 3.1.3.74). Catalysed by pyridoxal phosphate phosphatase PHOSPHO2: 106883989.

Modules complete in this genome
* Pyridoxal phosphate biosynthesis, R5P + glyceraldehyde-3P + glutamine => pyridoxal-P (M00916)
